Organism: Oryza sativa Japonica Group
Source: MapMan bin assignment (MapMan store resource 541)

Genes assigned to this bin (2):
- LOC4333306 (large ribosomal subunit protein eL13y)
- LOC4339923 (60S ribosomal protein L13-1)

MapMan bin: Protein biosynthesis > ribosome biogenesis > large ribosomal subunit (LSU) > LSU proteome > component eL13
Identifier: 17.1.2.1.11
Parent bin: Protein biosynthesis > ribosome biogenesis > large ribosomal subunit (LSU) > LSU proteome
